Inflorescence development

Organism: Lolium perenne
Source: Plant Reactome R-LPR-8934088; GO: inflorescence development (GO:0010229)

Inferred computationally, by protein orthology, from the curated rice pathway; names of forms and residue numbers follow that pathway's proteins.

Part of: Reproductive structure development
Child pathways:
- Long day regulated expression of florigens
- Short day regulated expression of florigens
- Transition from vegetative to reproductive shoot apical meristem

Members (sub-pathways included) (29): KYUSg_chr2.53190, KYUSg_chr3.10002, KYUSg_chr4.37581, KYUSg_chr4.39756, KYUSg_chr4.5079, KYUSg_chr4.9098, KYUSg_chr5.18457, KYUSg_chr5.18501, KYUSg_chr6.10421, KYUSg_chr6.3564, KYUSg_chr7.17256, LOC127292808, LOC127293075, LOC127295368, LOC127296901, LOC127299410, LOC127301742, LOC127305998, LOC127307156, LOC127313630, LOC127317264, LOC127317836, LOC127324507, LOC127326223, LOC127327948, LOC127331323, LOC127331438, LOC127331671, LOC127334111